Organism: Nakamurella multipartita DSM 44233. Proteins placed by automatic annotation (unreviewed entries).

Sub-pathway: D-glyceraldehyde 3-phosphate and glycerone phosphate from D-glucose
Step 2 of 4: glucose-6-phosphate isomerase (EC 5.3.1.9). Genes: pgi (Namu_3177, C8XC05), Namu_1526 (C8XF38)
  alpha-D-glucose 6-phosphate = beta-D-fructose 6-phosphate [RHEA:11816]
Step 3 of 4: diphosphate--fructose-6-phosphate 1-phosphotransferase (EC 2.7.1.90). Genes: pfp (Namu_1832, C8XGN9)
  beta-D-fructose 6-phosphate + diphosphate = beta-D-fructose 1,6-bisphosphate + phosphate + H(+) [RHEA:13613]
Step 3 of 4: 6-phosphofructokinase (EC 2.7.1.11). Genes: Namu_0057 (C8XI04), pfkA (Namu_0124, C8XIX1)
  beta-D-fructose 6-phosphate + ATP = beta-D-fructose 1,6-bisphosphate + ADP + H(+) [RHEA:16109]
Step 4 of 4: fructose-bisphosphate aldolase (EC 4.1.2.13). Genes: Namu_5147 (C8XC22)
  beta-D-fructose 1,6-bisphosphate = D-glyceraldehyde 3-phosphate + dihydroxyacetone phosphate [RHEA:14729]

Sub-pathway: D-glyceraldehyde 3-phosphate from glycerone phosphate
Step 1 of 1: triose-phosphate isomerase (EC 5.3.1.1). Genes: tpiA (Namu_2802, C8X9I9), Namu_3315 (C8XDU1), Namu_0012 (C8XHV9)
  D-glyceraldehyde 3-phosphate = dihydroxyacetone phosphate [RHEA:18585]

Sub-pathway: pyruvate from D-glyceraldehyde 3-phosphate
Step 2 of 5: phosphoglycerate kinase (EC 2.7.2.3). Genes: pgk (Namu_2801, C8X9I8)
  (2R)-3-phosphoglycerate + ATP = (2R)-3-phospho-glyceroyl phosphate + ADP [RHEA:14801]
Step 3 of 5: phosphoglycerate mutase (2,3-diphosphoglycerate-dependent) (EC 5.4.2.11); phosphoglycerate mutase (2,3-diphosphoglycerate-independent) (EC 5.4.2.12). Genes: gpmA (Namu_4931, C8XA05)
  (2R)-2-phosphoglycerate = (2R)-3-phosphoglycerate [RHEA:15901]
Step 4 of 5: phosphopyruvate hydratase (EC 4.2.1.11). Genes: eno (Namu_4431, C8XKR0)
  (2R)-2-phosphoglycerate = phosphoenolpyruvate + H2O [RHEA:10164]
Step 5 of 5: pyruvate kinase (EC 2.7.1.40). Genes: Namu_3070 (C8XBQ0), Namu_1766 (C8XGH3)
  pyruvate + ATP = phosphoenolpyruvate + ADP + H(+) [RHEA:18157]

Pathway: glycolysis (carbohydrate degradation) in Nakamurella multipartita DSM 44233.
